Organism: Trichuris trichiura. Proteins placed by automatic annotation (unreviewed entries).

Member: L-serine-phosphatidylethanolamine phosphatidyltransferase (EC 2.7.8.29). Genes: TTRE_0000544101 (A0A077ZBH7)
  a 1,2-diacyl-sn-glycero-3-phosphoethanolamine + L-serine = a 1,2-diacyl-sn-glycero-3-phospho-L-serine + ethanolamine [RHEA:27606]

Pathway: phosphatidylserine biosynthesis (phospholipid metabolism) in Trichuris trichiura.
